Pyrimidine metabolism in Borrelia burgdorferi B31
Subsystem of EMBL GEMs Borrelia burgdorferi B31, a genome-scale metabolic model of Borrelia burgdorferi B31. It holds 3 reactions and 2 genes.
The model file names no subsystems; reactions are grouped by the subsystem or pathway that their identifiers have in BiGG, VMH, KEGG or MetaCyc, so a group may be only a fragment of its pathway.

1. ITP:cytidine 5'-phosphotransferase (ITCY), EC 2.7.1.48
   Cytidine + ITP => CMP + H+ + IDP  (cytosol)
   Genes: NP_212149.2

2. Thymidylate synthase (FAD dependent) (TMDS3), EC 2.1.1.148
   DUMP + H+ + 5,10-Methylenetetrahydrofolate + Nicotinamide adenine dinucleotide phosphate - reduced => DTMP + Nicotinamide adenine dinucleotide phosphate + 5,6,7,8-Tetrahydrofolate  (cytosol)
   Genes: NP_045749.1

3. Uridine kinase (ITP:Uridine) (URIK3), EC 2.7.1.48
   ITP + Uridine => H+ + IDP + UMP  (cytosol)
   Genes: NP_212149.2

Genes: NP_212149.2, NP_045749.1